MapMan bin: RNA processing > pre-mRNA splicing > spliceosome-associated non-snRNP MOS4-associated complex (MAC) > associated components > component Bud13
Species: Populus trichocarpa
Database: MapMan bin assignment (PLAZA 5.0)
Identifier: 16.2.5.2.10
Parent bin: RNA processing > pre-mRNA splicing > spliceosome-associated non-snRNP MOS4-associated complex (MAC) > associated components

Genes assigned to this bin (2):
- Potri.001G147100
- LOC18096927 (uncharacterized LOC18096927)
